Other glycan degradation - Saccharolobus solfataricus P2
KEGG pathway sso00511
Organism: Saccharolobus solfataricus P2 (Prokaryotes > Archaea > Thermoproteota > Saccharolobus)
Projected from a reference pathway through KEGG orthologs, so not all of it need apply to this organism.
Class: Metabolism > Glycan biosynthesis and metabolism

[Genes]
* lacS (SSO3019): Beta-glycosidase (lacS) [K01190; EC 3.2.1.23]
* SSO3006: Alpha-mannosidase [K01191; EC 3.2.1.24]
* fucA1 (SSO11867): Alpha-fucosidase N-terminal fragment (fucA1) [K01206; EC 3.2.1.51]
* fucA1 (SSO3060): Alpha-fucosidase C-terminal fragment (fucA1) [K01206; EC 3.2.1.51]
